Bacterial chemotaxis - Marinobacter adhaerens
KEGG pathway mad02030
Organism: Marinobacter adhaerens (Prokaryotes > Bacteria > other Gammaproteobacteria > Marinobacter)
Genes are placed on KEGG's reference pathway by orthology. The organism may not use every step.
Class: Cellular Processes > Cell motility

## Interactions and regulation (reference wiring, genes placed by orthology)
- HP15_2298 [cheA] activates HP15_2301 [cheY]/HP15_3810 [cheY], HP15_2297 [cheB] and HP15_3116 [cheV]/HP15_1547 [cheV]/HP15_p187g90 [cheV] by phosphorylation.
- HP15_2297 [cheB] activates and inhibits HP15_4112 [mcp] group (HP15_4112 [mcp], HP15_29 [mcp], HP15_613 [mcp], HP15_4060 [mcp], HP15_727 [mcp], HP15_1565 [mcp], HP15_1629 [mcp], HP15_2522 [mcp], HP15_2570 [mcp], HP15_3435 [mcp], HP15_p187g99 [mcp], HP15_1722 [mcp], HP15_2645 [mcp], HP15_3538 [mcp], HP15_1020 [mcp], HP15_3576 [mcp], HP15_1190 [mcp], HP15_1214 [mcp], HP15_1310 [mcp], HP15_1325 [mcp], HP15_2157 [mcp]) and HP15_3730 [aer]/HP15_3265 [aer]/HP15_3915 [aer] by demethylation.
- HP15_3730 [aer]/HP15_3265 [aer]/HP15_3915 [aer] activates the complex of HP15_2292 [cheW]/HP15_2293 [cheW] + HP15_2298 [cheA].
- HP15_4112 [mcp] group activates the complex of HP15_2292 [cheW]/HP15_2293 [cheW] + HP15_2298 [cheA].
- HP15_2301 [cheY]/HP15_3810 [cheY] acts indirectly on the complex of fliN + fliM + HP15_2325 [fliG].
- The complex of fliN + fliM + HP15_2325 [fliG] acts indirectly on the complex of motA group (motA, HP15_3751 [motA], HP15_2510 [motA], HP15_4010 [motA]) + HP15_3752 [motB] group (HP15_3752 [motB], HP15_2508 [motB], HP15_2295 [motB], HP15_4009 [motB], HP15_4041 [motB]).
- HP15_1548 [cheR] activates and inhibits HP15_4112 [mcp] group and HP15_3730 [aer]/HP15_3265 [aer]/HP15_3915 [aer] by methylation.
- HP15_2300 [cheZ] inhibits HP15_2301 [cheY]/HP15_3810 [cheY] by dephosphorylation.
- fliN inhibits HP15_2301 [cheY]/HP15_3810 [cheY] by dephosphorylation.

## Genes
- HP15_4112: methyl-accepting chemotaxis protein [K03406]
- HP15_29: methyl-accepting chemotaxis sensory transducer [K03406]
- HP15_613: methyl-accepting chemotaxis sensory transducer [K03406]
- HP15_4060: methyl-accepting chemotaxis sensory transducer [K03406]
- HP15_727: methyl-accepting chemotaxis sensory transducer [K03406]
- HP15_1565: methyl-accepting chemotaxis sensory transducer [K03406]
- HP15_1629: methyl-accepting chemotaxis sensory transducer [K03406]
- HP15_2522: methyl-accepting chemotaxis sensory transducer [K03406]
- HP15_2570: methyl-accepting chemotaxis sensory transducer [K03406]
- HP15_3435: methyl-accepting chemotaxis protein [K03406]
- HP15_p187g99: methyl-accepting chemotaxis sensory transducer with Pas/Pac sensor [K03406]
- HP15_1722: methyl-accepting chemotaxis sensory transducer [K03406]
- HP15_2645: methyl-accepting chemotaxis protein [K03406]
- HP15_3538: methyl-accepting chemotaxis sensory transducer [K03406]
- HP15_1020: methyl-accepting chemotaxis sensory transducer [K03406]
- HP15_3576: methyl-accepting chemotaxis sensory transducer [K03406]
- HP15_1190: methyl-accepting chemotaxis sensory transducer [K03406]
- HP15_1214: methyl-accepting chemotaxis sensory transducer [K03406]
- HP15_1310: methyl-accepting chemotaxis sensory transducer [K03406]
- HP15_1325: methyl-accepting chemotaxis sensory transducer [K03406]
- HP15_2157: methyl-accepting chemotaxis protein [K03406]
- HP15_3730: methyl-accepting chemotaxis sensory transducer with Pas/Pac sensor [K03776]
- HP15_3265: methyl-accepting chemotaxis sensory transducer with Pas/Pac sensor [K03776]
- HP15_3915: methyl-accepting chemotaxis sensory transducer with Pas/Pac sensor [K03776]
- HP15_2298: chemotaxis histidine kinase [K03407; EC 2.7.13.3]
- HP15_2292: purine-binding chemotaxis protein CheW [K03408]
- HP15_2293: protein containing CheW-like domain [K03408]
- HP15_2301: response regulator receiver domain protein (CheY-) [K03413]
- HP15_3810: response regulator receiver protein [K03413]
- HP15_2300: chemotaxis phosphatase, CheZ [K03414]
- HP15_2297: response regulator receiver modulated CheB methylesterase [K03412; EC 3.1.1.61, 3.5.1.44]
- HP15_3116: response regulator receiver modulated CheW protein [K03415]
- HP15_1547: response regulator receiver modulated CheW protein [K03415]
- HP15_p187g90: response regulator receiver modulated CheW protein [K03415]
- HP15_1548: chemotaxis protein methyltransferase CheR [K00575; EC 2.1.1.80]
- HP15_2325: flagellar motor switch protein G [K02410]
- fliM (HP15_2315): flagellar motor switch protein FliM-like protein [K02416]
- fliN (HP15_2314): flagellar motor switch protein FliN-like protein [K02417]
- HP15_3751: MotA/TolQ/ExbB proton channel [K02556]
- HP15_2510: flagellar motor protein MotA [K02556]
- motA (HP15_2296): chemotaxis protein MotA [K02556]
- HP15_4010: flagellar motor protein PomA [K02556]
- HP15_3752: flagellar motor protein MotB [K02557]
- HP15_2508: OmpA/MotB domain protein [K02557]
- HP15_2295: flagellar motor protein MotD [K02557]
- HP15_4009: flagellar motor protein MotB [K02557]
- HP15_4041: OmpA/MotB domain protein [K02557]
